L-tryptophan biosynthesis in Maribacter caenipelagi

Class: Amino-acid biosynthesis. Proteins placed by automatic annotation (unreviewed entries).

Sub-pathway: L-tryptophan from chorismate
Step 2 of 5: anthranilate phosphoribosyltransferase (EC 2.4.2.18). Genes: trpD (DFQ03_3656, A0A4R7CTA5)
  N-(5-phospho-beta-D-ribosyl)anthranilate + diphosphate = 5-phospho-alpha-D-ribose 1-diphosphate + anthranilate [RHEA:11768]
Step 3 of 5: phosphoribosylanthranilate isomerase (EC 5.3.1.24). Genes: trpF (DFQ03_3654, A0A4R7CUV5)
  N-(5-phospho-beta-D-ribosyl)anthranilate = 1-(2-carboxyphenylamino)-1-deoxy-D-ribulose 5-phosphate [RHEA:21540]
Step 4 of 5: indole-3-glycerol-phosphate synthase (EC 4.1.1.48). Genes: trpC (DFQ03_3655, A0A4V3E126)
  1-(2-carboxyphenylamino)-1-deoxy-D-ribulose 5-phosphate + H(+) = (1S,2R)-1-C-(indol-3-yl)glycerol 3-phosphate + CO2 + H2O [RHEA:23476]
Step 5 of 5: tryptophan synthase (EC 4.2.1.20). Genes: trpA (DFQ03_3651, A0A4R7CX21), trpB (DFQ03_3653, A0A4R7CYP3)
  (1S,2R)-1-C-(indol-3-yl)glycerol 3-phosphate + L-serine = D-glyceraldehyde 3-phosphate + L-tryptophan + H2O [RHEA:10532]
